MapMan bin: Protein biosynthesis > ribosome biogenesis > small ribosomal subunit (SSU) > SSU processome > pre-40S ribosomal subunit nuclear export
Species: Aquilegia oxysepala
Database: MapMan bin assignment (PLAZA 5.0)
Identifier: 17.1.3.2.2
Parent bin: Protein biosynthesis > ribosome biogenesis > small ribosomal subunit (SSU) > SSU processome
Child terms with annotated genes: Protein biosynthesis > ribosome biogenesis > small ribosomal subunit (SSU) > SSU processome > pre-40S ribosomal subunit nuclear export > export factor (Ltv1) (1); Protein biosynthesis > ribosome biogenesis > small ribosomal subunit (SSU) > SSU processome > pre-40S ribosomal subunit nuclear export > export factor (Dim2) (1); Protein biosynthesis > ribosome biogenesis > small ribosomal subunit (SSU) > SSU processome > pre-40S ribosomal subunit nuclear export > protein kinase (RIO2) (1)

Protein biosynthesis > ribosome biogenesis > small ribosomal subunit (SSU) > SSU processome > pre-40S ribosomal subunit nuclear export > export factor (Ltv1) (1):
Aqoxy7G01402

Protein biosynthesis > ribosome biogenesis > small ribosomal subunit (SSU) > SSU processome > pre-40S ribosomal subunit nuclear export > export factor (Dim2) (1):
Aqoxy4G03102

Protein biosynthesis > ribosome biogenesis > small ribosomal subunit (SSU) > SSU processome > pre-40S ribosomal subunit nuclear export > protein kinase (RIO2) (1):
Aqoxy2G00126
